Pathway: Intestinal immune network for IgA production - Chamaea fasciata (wrentit)
KEGG pathway cfai04672
Organism: Chamaea fasciata (wrentit) (Eukaryotes > Animals > Birds > Passeriformes)
Derived from the reference map by orthology, which does not show that the pathway is active here.
Only part of this genome's gene assignments is listed here.
Class: Organismal Systems > Immune system

The intestine is the largest lymphoid tissue in the body. One striking feature of intestinal immunity is its ability to generate great amounts of noninflammatory immunoglobulin A (IgA) antibodies that serve as the first line of defense against microorganisms. The basic map of IgA production includes induction of mucosal B cells in the Peyer's patches, circulation through the bloodstream and homing to intestinal mucosa of IgA-commited plasma cells, and local antibody production for export across the intestinal membranes. Multiple cytokines, including TGF-{beta}, IL-10, IL-4, IL-5, and IL-6, are required to promote IgA class switching and terminal differentiation process of the B cells. Secreted IgA promotes immune exclusion by entrapping dietary antigens and microorganisms in the mucus and functions for neutralization of toxins and pathogenic microbes.

## Interactions and regulation (reference wiring, genes placed by orthology)
- Key: -> activation, -| inhibition, => induced expression, =| repressed expression, --- binding, -+- dissociation, ..> indirect effect, -/- lost interaction, ... state change.
- CD86 -> CD28 (binding/association)
- TNFSF13B -> TNFRSF13B; TNFRSF17; TNFRSF13C (binding/association)

## Genes
- CXCR4 (136293526): C-X-C chemokine receptor type 4 [K04189]
- MAP3K14 (136301982): mitogen-activated protein kinase kinase kinase 14 [K04466; EC 2.7.11.25]
- TNFRSF13B (136297752): tumor necrosis factor receptor superfamily member 13B [K05150]
- TNFRSF13C (136290245): tumor necrosis factor receptor superfamily member 13C [K05151]
- TNFRSF17 (136298063): tumor necrosis factor receptor superfamily member 17 [K05153]
- IL6 (136296644): interleukin 6 [K05405]
- CD86 (136284963): CD86 antigen [K05413]
- IL15 (136291404): interleukin 15 [K05433]
- IL10 (136301265): interleukin 10 [K05443]
- TNFSF13B (136285368): tumor necrosis factor ligand superfamily member 13B [K05476]
- CD28 (136293246): CD28 antigen [K06470]
- ITGA4 (136293260): integrin alpha 4 [K06483]
- AICDA (136285758): activation-induced cytidine deaminase [K10989; EC 3.5.4.38]
